Pentose phosphate pathway in Polynucleobacter tropicus

Class: Carbohydrate degradation. Proteins placed by automatic annotation (unreviewed entries).

Sub-pathway: D-ribose 5-phosphate from D-ribulose 5-phosphate (non-oxidative stage)
Step 1 of 1: ribose-5-phosphate isomerase (EC 5.3.1.6). Genes: rpiA (DCO17_06410, A0A6M9PY97)
  aldehydo-D-ribose 5-phosphate = D-ribulose 5-phosphate [RHEA:14657]

Sub-pathway: D-glyceraldehyde 3-phosphate and beta-D-fructose 6-phosphate from D-ribose 5-phosphate and D-xylulose 5-phosphate (non-oxidative stage)
Step 2 of 3: transaldolase (EC 2.2.1.2). Genes: tal (DCO17_06415, A0A6M9Q741)
  D-sedoheptulose 7-phosphate + D-glyceraldehyde 3-phosphate = D-erythrose 4-phosphate + beta-D-fructose 6-phosphate [RHEA:17053]
